Organism: Salvia bowleyana
Source: MapMan bin assignment (PLAZA 5.0)

Subgroup 1 (4):
SalBow5G4410, SalBow8G4062, SalBow2G1377, SalBow2G0372

Subgroup 2 (1):
SalBow2G2742

Subgroup 3 (2):
SalBow2G1297 SalBow4G2106

MapMan bin: Protein homeostasis > protein quality control > Hsp90 chaperone system
Identifier: 19.1.6
Parent bin: Protein homeostasis > protein quality control
Child terms with annotated genes: Protein homeostasis > protein quality control > Hsp90 chaperone system > chaperone (Hsp90) (4); Protein homeostasis > protein quality control > Hsp90 chaperone system > Hsp90-co-chaperone (P23) (1); Protein homeostasis > protein quality control > Hsp90 chaperone system > Hsp90-co-chaperone (SGT1) (2)
